Acetyl-CoA biosynthesis in Chimaeribacter arupi

Class: Metabolic intermediate biosynthesis. Proteins placed by automatic annotation (unreviewed entries).

Sub-pathway: acetyl-CoA from acetate
Step 1 of 2: acetate kinase (EC 2.7.2.1). Genes: ackA (CYR34_07200, A0A2N5EPX3)
  acetate + ATP = acetyl phosphate + ADP [RHEA:11352]
Step 2 of 2: phosphate acetyltransferase (EC 2.3.1.8). Genes: CYR34_07205 (A0A2N5EPW6)
  acetyl-CoA + phosphate = acetyl phosphate + CoA [RHEA:19521]
